MapMan bin: DNA damage response > DNA repair mechanisms > mismatch repair (MMR) > MSH2-x mismatch repair heterodimers > MSH6 component
Species: Galdieria sulphuraria
Database: MapMan bin assignment (Mercator4 X4, Ensembl Plants 39)
Identifier: 14.5.4.1.3
Parent bin: DNA damage response > DNA repair mechanisms > mismatch repair (MMR) > MSH2-x mismatch repair heterodimers

Genes assigned to this bin (1):
- Gasu_26500 (DNA mismatch repair protein MutS)
